Tetrahydrofolate interconversion in Ceuthmochares aereus

Class: One-carbon metabolism. Proteins placed by automatic annotation (unreviewed entries).

Member: glycine hydroxymethyltransferase (EC 2.1.2.1). Genes: Shmt1 (CEUAER_R01764, A0A7L4K8P4)
  (6R)-5,10-methylene-5,6,7,8-tetrahydrofolate + glycine + H2O = (6S)-5,6,7,8-tetrahydrofolate + L-serine [RHEA:15481]
Member: formate--tetrahydrofolate ligase (EC 6.3.4.3). Genes: Mthfd1l (CEUAER_R01740, A0A7L4JP05)
  (6S)-5,6,7,8-tetrahydrofolate + formate + ATP = (6R)-10-formyltetrahydrofolate + ADP + phosphate [RHEA:20221]
Member: methenyltetrahydrofolate cyclohydrolase (EC 3.5.4.9); formate--tetrahydrofolate ligase (EC 6.3.4.3). Genes: Mthfd1 (CEUAER_R04475, A0A7L4K1J0)
  (6R)-5,10-methenyltetrahydrofolate + H2O = (6R)-10-formyltetrahydrofolate + H(+) [RHEA:23700]
  (6S)-5,6,7,8-tetrahydrofolate + formate + ATP = (6R)-10-formyltetrahydrofolate + ADP + phosphate [RHEA:20221]
Other members. Genes: Shmt2 (CEUAER_R03461, A0A7L4KHX3)
